Organism: Tarenaya hassleriana
Source: MapMan bin assignment (PLAZA 5.0)

Genes assigned to this bin (1):
- THA.LOC104812357

MapMan bin: Cell cycle organisation > DNA replication > preinitiation > MCM replicative DNA helicase complex > associated component BICE1
Identifier: 13.2.1.2.8
Parent bin: Cell cycle organisation > DNA replication > preinitiation > MCM replicative DNA helicase complex
